Glycerolipid metabolism in Agarivorans albus MKT 106
Subsystem of EMBL GEMs Agarivorans albus MKT 106, a genome-scale metabolic model of Agarivorans albus MKT 106. It holds 3 reactions and 5 genes.
The model file names no subsystems; reactions are grouped by the subsystem or pathway that their identifiers have in BiGG, VMH, KEGG or MetaCyc, so a group may be only a fragment of its pathway.

1. Alcohol dehydrogenase  glycerol  NADP, EC 1.1.1.72
   D-Glyceraldehyde + H+ + NADPH -> Glycerol + NADP+  (cytosol)
   Genes: WP_016400388.1 or WP_040307039.1

2. Dihydroxyacetone kinase, EC 2.7.1.29
   ATP + Dihydroxyacetone -> ADP + Dihydroxyacetone phosphate + H+  (cytosol)
   Genes: WP_016400499.1

3. D-Glyceraldehyde dehydrogenase, EC 1.2.1.3
   D-Glyceraldehyde + H2O + NAD+ -> (R)-Glycerate + 2 H+ + NADH  (cytosol)
   Genes: WP_016401262.1 or WP_016402221.1